L-isoleucine biosynthesis in Ditibartonella choladocola

Class: Amino-acid biosynthesis. Proteins placed by automatic annotation (unreviewed entries).

Sub-pathway: 2-oxobutanoate from L-threonine
Step 1 of 1: threonine ammonia-lyase (EC 4.3.1.19). Genes: ilvA (BBC0122_014650, A0A1U9MIS3)
  L-threonine = 2-oxobutanoate + NH4(+) [RHEA:22108]

Sub-pathway: L-isoleucine from 2-oxobutanoate
Step 1 of 4: acetolactate synthase (EC 2.2.1.6). Genes: BBC0122_010840 (A0A1U9MH31), BBC0122_010830 (A0A1U9MHJ4)
  2 pyruvate + H(+) = (2S)-2-acetolactate + CO2 [RHEA:25249]
Step 2 of 4: ketol-acid reductoisomerase (NADP(+)) (EC 1.1.1.86); ketol-acid reductoisomerase [NAD(P)(+)] (EC 1.1.1.383). Genes: ilvC (BBC0122_015070, A0A1U9MIW6)
  (2R)-2,3-dihydroxy-3-methylbutanoate + NADP(+) = (2S)-2-acetolactate + NADPH + H(+) [RHEA:22068]
  (2R,3R)-2,3-dihydroxy-3-methylpentanoate + NADP(+) = (S)-2-ethyl-2-hydroxy-3-oxobutanoate + NADPH + H(+) [RHEA:13493]
Step 3 of 4: dihydroxy-acid dehydratase (EC 4.2.1.9). Genes: ilvD (BBC0122_002400, A0A1U9MF92)
  (2R)-2,3-dihydroxy-3-methylbutanoate = 3-methyl-2-oxobutanoate + H2O [RHEA:24809]
  (2R,3R)-2,3-dihydroxy-3-methylpentanoate = (S)-3-methyl-2-oxopentanoate + H2O [RHEA:27694]
Step 4 of 4: branched-chain-amino-acid transaminase (EC 2.6.1.42). Genes: BBC0122_012300 (A0A1U9MHG9)
  L-leucine + 2-oxoglutarate = 4-methyl-2-oxopentanoate + L-glutamate [RHEA:18321]
  L-valine + 2-oxoglutarate = 3-methyl-2-oxobutanoate + L-glutamate [RHEA:24813]
  L-isoleucine + 2-oxoglutarate = (S)-3-methyl-2-oxopentanoate + L-glutamate [RHEA:24801]
